Receptor: Q7XTP4
Organism: Oryza sativa Japonica Group

Ligands in cell-cell communication lists:
- Os02g0740700: listed by PlantPhoneDB; from orthologs
- Q67VB1: listed by PlantPhoneDB; from orthologs